Transport, Outer Membrane in Alkalilimnicola ehrlichii MLHE 1
Subsystem of EMBL GEMs Alkalilimnicola ehrlichii MLHE 1, a genome-scale metabolic model of Alkalilimnicola ehrlichii MLHE 1. It holds 23 reactions and 8 genes.
The model file names no subsystems; reactions are grouped by the subsystem or pathway that their identifiers have in BiGG, VMH, KEGG or MetaCyc, so a group may be only a fragment of its pathway.

1. 3-methylbutanoic acid transport via diffusion (extracellular to periplasm)
   3-Methylbutanoic acid [extracellular space] <-> 3-Methylbutanoic acid [periplasm]
   Genes: WP_011628079.1 or WP_011629199.1

2. 4-hydroxybenzaldehyde transport via diffusion (extracellular to periplasm)
   4-Hydroxybenzaldehyde [extracellular space] <-> 4-Hydroxybenzaldehyde [periplasm]
   Genes: WP_011628079.1 or WP_011629199.1

3. Arsenate transporter (extracellular to periplasm)
   Arsenate [extracellular space] <-> Arsenate [periplasm]
   Genes: WP_011628079.1 or WP_011629199.1

4. Benzaldehyde transport via diffusion (Extra-organism to periplasm)
   Benzaldehyde [periplasm] <-> Benzaldehyde [extracellular space]
   Genes: WP_011628079.1 or WP_011629199.1

5. Fatty acid (dodecanoate) transport via facilitated irreversible diffusion (extracellular to periplasm)
   Dodecanoate (n-C12:0) [extracellular space] -> Dodecanoate (n-C12:0) [periplasm]
   Genes: WP_083761869.1

6. Fe-enterobactin transport via ton system (extracellular)
   Fe-enterobactin [extracellular space] + H+ [periplasm] -> H+ [cytosol] + Fe-enterobactin [periplasm]

7. Guanine transport via diffusion (extracellular to periplasm)
   Guanine [extracellular space] <-> Guanine [periplasm]
   Genes: WP_011628079.1 or WP_011629199.1

8. Hexadecanoate transport via facilitated irreversible diffusion (extracellular to periplasm)
   Hexadecanoate (n-C16:0) [extracellular space] -> Hexadecanoate (n-C16:0) [periplasm]
   Genes: WP_083761869.1

9. Hexadecenoate transport via facilitated irreversible diffusion (extracellular to periplasm)
   Hexadecenoate (n-C16:1) [extracellular space] -> Hexadecenoate (n-C16:1) [periplasm]
   Genes: WP_083761869.1

10. 4-hydroxyphenylacetate transport via diffusion (extracellular to periplasm)
   4-Hydroxyphenylacetate [extracellular space] <-> 4-Hydroxyphenylacetate [periplasm]

11. Isobutyrate transport via diffusion (extracellular to periplasm)
   Isobutyrate [extracellular space] <-> Isobutyrate [periplasm]
   Genes: WP_011628079.1 or WP_011629199.1

12. KDO(2)-lipid IV A transport via vector (periplasm to extracellular)
   KDO(2)-lipid IV(A) [periplasm] -> KDO(2)-lipid IV(A) [extracellular space]

13. Octadecanoate transport via facilitated irreversible diffusion (extracellular to periplasm)
   Octadecanoate (n-C18:0) [extracellular space] -> Octadecanoate (n-C18:0) [periplasm]
   Genes: WP_083761869.1

14. Octadecenoate (n-C18:1) transport via facilitated irreversible diffusion (extracellular to periplasm)
   Octadecenoate (n-C18:1) [extracellular space] -> Octadecenoate (n-C18:1) [periplasm]
   Genes: WP_083761869.1

15. Oxalate:Formate antiporter (extracellular to periplasm)
   Oxalate [extracellular space] <-> Oxalate [periplasm]
   Genes: WP_011628079.1 or WP_011629199.1

16. Salmochelin S4 Fe III transport via ton system extracellular
   H+ [periplasm] + Salmochelin-S4-Fe-III [extracellular space] -> H+ [cytosol] + Salmochelin-S4-Fe-III [periplasm]

17. Toluene  outer membrane porin transport
   Toluene [extracellular space] <-> Toluene [periplasm]
   Genes: WP_011628079.1 or WP_011629199.1 or WP_011630231.1

18. Tetradecanoate transport via facilitated irreversible diffusion (extracellular to periplasm)
   Tetradecanoate (n-C14:0) [extracellular space] -> Tetradecanoate (n-C14:0) [periplasm]
   Genes: WP_083761869.1

19. Tetradecenoate transport via facilitated irreversible diffusion (extracellular to periplasm)
   Tetradecenoate (n-C14:1) [extracellular space] -> Tetradecenoate (n-C14:1) [periplasm]
   Genes: WP_083761869.1

20. Novobiocin transport via diffusion (extracellular to periplasm)
   Novobiocin [extracellular space] <-> Novobiocin [periplasm]
   Genes: none (spontaneous)

21. Novobiocin transport via TolC system
   H+ [periplasm] + Novobiocin [periplasm] -> H+ [cytosol] + Novobiocin [extracellular space]
   Genes: (WP_011628692.1 and WP_011629152.1 and WP_011629153.1) or (WP_011629152.1 and WP_011629153.1 and WP_011630372.1)

22. Rifampin transport via diffusion (extracellular to periplasm)
   Rifampin [extracellular space] <-> Rifampin [periplasm]
   Genes: none (spontaneous)

23. Rifampin transport via TolC system
   H+ [periplasm] + Rifampin [periplasm] -> H+ [cytosol] + Rifampin [extracellular space]
   Genes: (WP_011628692.1 and WP_011629152.1 and WP_011629153.1) or (WP_011629152.1 and WP_011629153.1 and WP_011630372.1)

Genes: WP_011628079.1, WP_011629199.1, WP_083761869.1, WP_011628692.1, WP_011629152.1, WP_011629153.1, WP_011630372.1, WP_011630231.1